Threonine and Lysine Metabolism in Vagococcus penaei CD276
Subsystem of EMBL GEMs Vagococcus penaei CD276, a genome-scale metabolic model of Vagococcus penaei CD276. It holds 13 reactions and 12 genes.
The model file names no subsystems; reactions are grouped by the subsystem or pathway that their identifiers have in BiGG, VMH, KEGG or MetaCyc, so a group may be only a fragment of its pathway.

reaction | equation | compartment | EC | gene rule | PMID
ASPK: Aspartate kinase | L-Aspartate + ATP ⇌ 4-Phospho-L-aspartate + ADP | cytosol | 2.7.2.4 | WP_077276452.1 | -
ASAD: Aspartate-semialdehyde dehydrogenase | L-Aspartate 4-semialdehyde + NADP+ + Phosphate ⇌ 4-Phospho-L-aspartate + H+ + NADPH | cytosol | 1.2.1.11 | WP_077275591.1 | -
ATHRDHr: L-allo-threonine dehydrogenase | L-Allo-threonine + NADP+ ⇌ L-2-Amino-3-oxobutanoate + H+ + NADPH | cytosol | 1.1.1.381 | WP_077275535.1 | -
HSDy: Homoserine dehydrogenase (NADPH) | L-Homoserine + NADP+ ⇌ L-Aspartate 4-semialdehyde + H+ + NADPH | cytosol | 1.1.1.3 | WP_077275073.1 | -
DHDPS: Dihydrodipicolinate synthase | L-Aspartate 4-semialdehyde + Pyruvate → 2,3-Dihydrodipicolinate + H+ + 2 H2O | cytosol | - | WP_077275590.1 | -
DHDPRy: Dihydrodipicolinate reductase (NADPH) | 2,3-Dihydrodipicolinate + H+ + NADPH → NADP+ + 2,3,4,5-Tetrahydrodipicolinate | cytosol | 1.3.1.26 | WP_077276802.1 | -
THDPS: Tetrahydrodipicolinate succinylase | H2O + Succinyl-CoA + 2,3,4,5-Tetrahydrodipicolinate → CoA + N-Succinyl-2-L-amino-6-oxoheptanedioate | cytosol | 2.3.1.117 | WP_077275194.1 | -
SDPTA: Succinyldiaminopimelate transaminase | 2-Oxoglutarate + N-Succinyl-LL-2,6-diaminoheptanedioate ⇌ L-Glutamate + N-Succinyl-2-L-amino-6-oxoheptanedioate | cytosol | 2.6.1.17 | - | -
HSK: Homoserine kinase | ATP + L-Homoserine → ADP + H+ + O-Phospho-L-homoserine | cytosol | 2.7.1.39 | WP_077275072.1 | -
THRS: Threonine synthase | H2O + O-Phospho-L-homoserine → Phosphate + L-Threonine | cytosol | 4.2.3.1 | WP_077276448.1 | -
SDPDS: Succinyl-diaminopimelate desuccinylase | H2O + N-Succinyl-LL-2,6-diaminoheptanedioate → LL-2,6-Diaminoheptanedioate + Succinate | cytosol | 3.5.1.18 | WP_077275493.1 or WP_077276030.1 | -
DAPE: Diaminopimelate epimerase | LL-2,6-Diaminoheptanedioate ⇌ Meso-2,6-Diaminoheptanedioate | cytosol | 5.1.1.7 | - | -
DAPDC: Diaminopimelate decarboxylase | Meso-2,6-Diaminoheptanedioate + H+ → CO2 + L-Lysine | cytosol | 4.1.1.20 | WP_077275306.1 | -

Genes: WP_077275591.1, WP_077276452.1, WP_077275535.1, WP_077275306.1, WP_077276802.1, WP_077275590.1, WP_077275073.1, WP_077275072.1, WP_077275493.1, WP_077276030.1, WP_077275194.1, WP_077276448.1